C5-Branched dibasic acid metabolism - Saccharomonospora viridis
KEGG pathway svi00660
Organism: Saccharomonospora viridis (Prokaryotes > Bacteria > Actinomycetota > Saccharomonospora)
Derived from the reference map by orthology, which does not show that the pathway is active here.
Class: Metabolism > Carbohydrate metabolism

[Isoleucine biosynthesis, pyruvate => 2-oxobutanoate (module M00535, partly present)]
(1) Pyruvate => (R)-2-Methylmalate. Reaction R07399. No gene is listed for this step.
(2) (R)-2-Methylmalate <=> 2-Methylmaleate. (R)-2-Methylmalate <=> 2-Methylmaleate + H2O (R03896, EC 4.2.1.35). Catalysed by 3-isopropylmalate/(R)-2-methylmalate dehydratase large subunit: Svir_09060; 3-isopropylmalate/(R)-2-methylmalate dehydratase small subunit: Svir_09070.
(3) 2-Methylmaleate <=> D-erythro-3-Methylmalate. 2-Methylmaleate + H2O <=> D-erythro-3-Methylmalate (R03898, EC 4.2.1.35). Catalysed by 3-isopropylmalate/(R)-2-methylmalate dehydratase large subunit: Svir_09060; 3-isopropylmalate/(R)-2-methylmalate dehydratase small subunit: Svir_09070.
(4) D-erythro-3-Methylmalate <=> 2-Oxobutanoate. 2-Oxobutanoate + CO2 + NADH + H+ <=> D-erythro-3-Methylmalate + NAD+ (R00994, EC 1.1.1.85). Catalysed by 3-isopropylmalate dehydrogenase: Svir_08950.

[Further reactions]
Pyruvate => Parapyruvate. Parapyruvate <=> 2 Pyruvate (R00008, EC 4.1.3.17). Catalysed by 4-hydroxy-4-methyl-2-oxoglutarate aldolase: Svir_38400.
Pyruvate => (S)-2-Acetolactate. (S)-2-Acetolactate + CO2 <=> 2 Pyruvate (R00226, EC 2.2.1.6). Catalysed by acetolactate synthase I/II/III large subunit: Svir_30090, Svir_15200, Svir_08870, Svir_30230; acetolactate synthase I/III small subunit: Svir_08880.
Itaconate <=> Itaconyl-CoA. ATP + Itaconate + CoA <=> ADP + Orthophosphate + Itaconyl-CoA (R02404, EC 6.2.1.5). Catalysed by succinyl-CoA synthetase alpha subunit: Svir_04930; succinyl-CoA synthetase beta subunit: Svir_04920.
